Cell wall organisation > sporopollenin > exine wall formation
Magnolia biondii, MapMan bin assignment (PLAZA 5.0)

Identifier: 21.8.3
Parent bin: Cell wall organisation > sporopollenin
Child terms with annotated genes: Cell wall organisation > sporopollenin > exine wall formation > exine patterning factor (NEF1) (1)

Cell wall organisation > sporopollenin > exine wall formation > exine patterning factor (NEF1) (1):
- MBI11_g02503_MAGBIO
